Nucleocytoplasmic transport - Cebidichthys violaceus (monkeyface prickleback)
KEGG pathway cve03013
Organism: Cebidichthys violaceus (monkeyface prickleback) (Eukaryotes > Animals > Fishes > other Teleostei)
The steps and any description are KEGG's general ones. This genome's genes are matched to them by orthology.
Class: Genetic Information Processing > Translation

[Genes]
* 137872600: elongation factor 1-alpha [K03231]
* senp2 (137877863): (RefSeq) sentrin-specific protease 2 [K03345; EC 3.4.22.68]
* nmd3 (137873533): 60S ribosomal export protein NMD3 [K07562]
* ran (137875536): GTP-binding nuclear protein Ran [K07936]
* tprb (137870383): nucleoprotein TPR [K09291]
* tpra (137892500): nucleoprotein TPR [K09291]
* 137878181: ubiquitin-conjugating enzyme E2 I [K10577]
* sumo3b (137867115): small ubiquitin-related modifier [K12160]
* sumo3a (137877796): small ubiquitin-related modifier [K12160]
* 137878339: small ubiquitin-related modifier [K12160]
* sumo1 (137879118): small ubiquitin-related modifier [K12160]
* sumo2a (137885376): small ubiquitin-related modifier [K12160]
* ranbp2 (137892486): E3 SUMO-protein ligase RanBP2 [K12172; EC 2.3.2.-]
* acin1b (137885906): apoptotic chromatin condensation inducer in the nucleus [K12875]
* acin1a (137892567): apoptotic chromatin condensation inducer in the nucleus [K12875]
* rbm8a (137866330): RNA-binding protein 8A [K12876]
* magoh (137870554): protein mago nashi [K12877]
* thoc1 (137892695): THO complex subunit 1 [K12878]
* thoc2 (137876595): THO complex subunit 2 [K12879]
* thoc3 (137875825): THO complex subunit 3 [K12880]
* 137885256: THO complex subunit 4 [K12881]
* alyref (137885657): THO complex subunit 4 [K12881]
* ncbp1 (137875120): nuclear cap-binding protein subunit 1 [K12882]
* ncbp2 (137870153): nuclear cap-binding protein subunit 2 [K12883]
* eif4a3 (137866669): (RefSeq) eukaryotic initiation factor 4A-III [K13025; EC 5.6.2.7]
* pnn (137877746): pinin [K13114]
* snupn (137880963): snurportin-1 [K13151]
* srrm1 (137880286): serine/arginine repetitive matrix protein 1 [K13171]
* thoc5 (137867450): THO complex subunit 5 [K13174]
* thoc6 (137884041): THO complex subunit 6 [K13175]
* thoc7 (137879384): THO complex subunit 7 [K13176]
* sec13 (137880755): protein transport protein SEC13 [K14004]
* nxf1a (137875579): nuclear RNA export factor [K14284]
* nxt2 (137875288): NTF2-related export protein 1/2 [K14285]
* xpot (137890003): exportin-T [K14288]
* 137880555: exportin-5 [K14289]
* xpo1a (137885207): exportin-1 [K14290]
* xpo1b (137885216): exportin-1 [K14290]
* phax (137877324): phosphorylated adapter RNA export protein [K14291]
* kpnb1 (137884022): importin subunit beta-1 [K14293]
* pym1 (137889622): partner of Y14 and mago [K14294]
* nup50 (137889927): nuclear pore complex protein Nup50 [K14295]
* nup153 (137886178): nuclear pore complex protein Nup153 [K14296]
* nup98 (137888279): nuclear pore complex protein Nup98-Nup96 [K14297]
* rae1 (137879458): mRNA export factor [K14298]
* seh1l (137891412): nucleoporin SEH1 [K14299]
* nup133 (137885299): nuclear pore complex protein Nup133 [K14300]
* nup107 (137871580): nuclear pore complex protein Nup107 [K14301]
* nup37 (137877356): nuclear pore complex protein Nup37 [K14302]
* nup160 (137880927): nuclear pore complex protein Nup160 [K14303]
* nup85 (137878338): nuclear pore complex protein Nup85 [K14304]
* nup43 (137870775): nuclear pore complex protein Nup43 [K14305]
* nup62l (137867982): nuclear pore complex protein Nup62 [K14306]
* nup58 (137871771): nucleoporin p58/p45 [K14307]
* nup54 (137869374): nuclear pore complex protein Nup54 [K14308]
* nup93 (137881242): nuclear pore complex protein Nup93 [K14309]
* nup205 (137881274): nuclear pore complex protein Nup205 [K14310]
* nup188 (137869338): nuclear pore complex protein Nup188 [K14311]
* nup155 (137869078): nuclear pore complex protein Nup155 [K14312]
* nup35 (137890643): nuclear pore complex protein Nup53 [K14313]
* nup210 (137886939): nuclear pore complex protein Nup210 [K14314]
* ndc1 (137892457): nucleoporin NDC1 [K14315]
* pom121 (137876255): nuclear pore complex protein Nup121 [K14316]
* nup214 (137869125): nuclear pore complex protein Nup214 [K14317]
* nup88 (137874811): nuclear pore complex protein Nup88 [K14318]
* 137878585: Ran GTPase-activating protein 1 [K14319]
* aaas (137887029): aladin [K14320]
* nup42 (137872371): nucleoporin-like protein 2 [K14321]
* casc3 (137884058): protein CASC3 [K14323]
* sap18 (137879102): histone deacetylase complex subunit SAP18 [K14324]
* 137868046: RNA-binding protein with serine-rich domain 1-like [K14325]
* 137866595: regulator of nonsense transcripts 1-like [K14326; EC 5.6.2.5, 5.6.2.3]
* 137890743: regulator of nonsense transcripts 1 isoform X1 [K14326; EC 5.6.2.5, 5.6.2.3]
* upf3b (137875665): regulator of nonsense transcripts 3 [K14328]
* upf3a (137878079): regulator of nonsense transcripts 3 [K14328]
* kpna6 (137887963): importin subunit alpha-6/7 [K15042]
* kpna5 (137891018): importin subunit alpha-6/7 [K15042]
* kpna2 (137878230): importin subunit alpha-1/8 [K15043]
* kpna7 (137884842): importin subunit alpha-1/8 [K15043]
* 137885260: importin subunit alpha-1/8 [K15043]
* tnpo3 (137890000): transportin-3 [K15436]
* cse1l (137873647): exportin-2 (importin alpha re-exporter) [K18423]
* xpo7 (137868537): exportin-7 [K18460]
* ddx19b (137879435): (RefSeq) ATP-dependent RNA helicase DDX19B [K18655; EC 5.6.2.7]
* ddx19a (137889235): (RefSeq) ATP-dependent RNA helicase DDX19A isoform X1 [K18655; EC 5.6.2.7]
* gle1 (137879851): nucleoporin GLE1 [K18723]
* 137878234: transportin-2 [K18727]
* tnpo2b (137886589): transportin-2 [K18727]
* tnpo1 (137869270): transportin-1 [K18752]
* ipo4 (137871751): importin-4 [K20221]
* ipo5 (137878824): importin-5 [K20222]
* ipo7 (137887432): importin-7 [K20223]
* ipo9 (137873908): importin-9 [K20224]
* tmem33 (137875745): transmembrane protein 33 [K20724]
* kpna3 (137868321): importin subunit alpha-4/3 [K23583]
* kpna4 (137873563): importin subunit alpha-4/3 [K23583]
* kpna1 (137888866): importin subunit alpha-5 [K23940]
* ahctf1 (137887352): protein ELYS [K25129]
* ipo11 (137867072): importin-11 [K25201]
* xpo4 (137892224): exportin-4 [K25203]
* xpo6 (137885547): exportin-6 [K25204]
